Organism: Anaerotignum propionicum DSM 1682 X2, genome GCF_001561955.1 (Clostridia); 18 of 26 orthologous groups of one pathway present.

- AlaS, Alanyl-tRNA synthetase (COG0013; EC 6.1.1.7): CPRO_RS00570 (WP_066046678.1, 880 aa)
  tRNA(Ala) + L-alanine + ATP = L-alanyl-tRNA(Ala) + AMP + diphosphate
- AsnS, Aspartyl/asparaginyl-tRNA synthetase (COG0017; EC 6.1.1.22): CPRO_RS00190 (WP_066046542.1, 464 aa)
  tRNA(Asn) + L-asparagine + ATP = L-asparaginyl-tRNA(Asn) + AMP + diphosphate + H(+)
- AspS, Aspartyl-tRNA synthetase (COG0173; EC 6.1.1.12): CPRO_RS03640 (WP_066047954.1, 603 aa)
  tRNA(Asp) + L-aspartate + ATP = L-aspartyl-tRNA(Asp) + AMP + diphosphate
- CysS, Cysteinyl-tRNA synthetase (COG0215; EC 6.1.1.16): CPRO_RS10930 (WP_066051663.1, 470 aa)
  tRNA(Cys) + L-cysteine + ATP = L-cysteinyl-tRNA(Cys) + AMP + diphosphate
- GRS1, Glycyl-tRNA synthetase (COG0423; EC 6.1.1.14): CPRO_RS01405 (WP_066046987.1, 462 aa)
  tRNA(Gly) + glycine + ATP = glycyl-tRNA(Gly) + AMP + diphosphate
- HisS, Histidyl-tRNA synthetase (COG0124; EC 6.1.1.21): CPRO_RS02175 (WP_066047369.1, 417 aa)
  tRNA(His) + L-histidine + ATP = L-histidyl-tRNA(His) + AMP + diphosphate + H(+)
- IleS, Isoleucyl-tRNA synthetase (COG0060; EC 6.1.1.5): CPRO_RS03295 (WP_066047823.1, 1037 aa)
  tRNA(Ile) + L-isoleucine + ATP = L-isoleucyl-tRNA(Ile) + AMP + diphosphate
- LeuS, Leucyl-tRNA synthetase (COG0495; EC 6.1.1.4): CPRO_RS07535 (WP_066049871.1, 803 aa)
  tRNA(Leu) + L-leucine + ATP = L-leucyl-tRNA(Leu) + AMP + diphosphate
- LysU, Lysyl-tRNA synthetase (class II) (COG1190; EC 6.1.1.6): CPRO_RS14505 (WP_066053426.1, 502 aa)
  tRNA(Lys) + L-lysine + ATP = L-lysyl-tRNA(Lys) + AMP + diphosphate
- MetG, Methionyl-tRNA synthetase (COG0143; EC 6.1.1.10): CPRO_RS01210 (WP_066046913.1, 664 aa)
  tRNA(Met) + L-methionine + ATP = L-methionyl-tRNA(Met) + AMP + diphosphate
- PheS, Phenylalanyl-tRNA synthetase alpha subunit (COG0016; EC 6.1.1.20): CPRO_RS07395 (WP_236782422.1, 336 aa)
  tRNA(Phe) + L-phenylalanine + ATP = L-phenylalanyl-tRNA(Phe) + AMP + diphosphate + H(+)
- PheT, Phenylalanyl-tRNA synthetase beta subunit (COG0072; EC 6.1.1.20): CPRO_RS07400 (WP_066049804.1, 799 aa)
  tRNA(Phe) + L-phenylalanine + ATP = L-phenylalanyl-tRNA(Phe) + AMP + diphosphate + H(+)
- ProS, Prolyl-tRNA synthetase (COG0442; EC 6.1.1.15): CPRO_RS07210 (WP_066049697.1, 478 aa)
  tRNA(Pro) + L-proline + ATP = L-prolyl-tRNA(Pro) + AMP + diphosphate
- SerS, Seryl-tRNA synthetase (COG0172; EC 6.1.1.11): CPRO_RS00085 (WP_066046501.1, 429 aa)
  (1) tRNA(Ser) + L-serine + ATP = L-seryl-tRNA(Ser) + AMP + diphosphate + H(+). (2) tRNA(Sec) + L-serine + ATP = L-seryl-tRNA(Sec) + AMP + diphosphate + H(+)
- TrpS, Tryptophanyl-tRNA synthetase (COG0180; EC 6.1.1.2): CPRO_RS04480 (WP_066048299.1, 334 aa)
  tRNA(Trp) + L-tryptophan + ATP = L-tryptophyl-tRNA(Trp) + AMP + diphosphate + H(+)
- TyrS, Tyrosyl-tRNA synthetase (COG0162; EC 6.1.1.1): CPRO_RS12095 (WP_066052215.1, 409 aa)
  tRNA(Tyr) + L-tyrosine + ATP = L-tyrosyl-tRNA(Tyr) + AMP + diphosphate + H(+)
- ThrS, Threonyl-tRNA synthetase (COG0441; EC 6.1.1.3): CPRO_RS07260 (WP_066049724.1, 635 aa)
  tRNA(Thr) + L-threonine + ATP = L-threonyl-tRNA(Thr) + AMP + diphosphate + H(+)
- ValS, Valyl-tRNA synthetase (COG0525; EC 6.1.1.9): CPRO_RS05835 (WP_066048984.1, 876 aa)
  tRNA(Val) + L-valine + ATP = L-valyl-tRNA(Val) + AMP + diphosphate
Not found in this genome: ArgS (COG0018), GatA (COG0154), GatB (COG0064), GatC (COG0721), GlyS (COG0751), GlyQ (COG0752), LysS (COG1384), SepRS (COG2024)

Pathway or system: Aminoacyl-tRNA synthetases.
